One subsystem of EMBL GEMs Fictibacillus macauensis ZFHKF 1, a genome-scale metabolic model of Fictibacillus macauensis ZFHKF 1: 3 reactions and 2 genes.
The model file names no subsystems; reactions are grouped by the subsystem or pathway that their identifiers have in BiGG, VMH, KEGG or MetaCyc, so a group may be only a fragment of its pathway.

- Alpha-D-Galactose 1-phosphate + H+ + UTP ⇌ Diphosphate + UDPgalactose in the cytosol. Galactose 1 phosphate uridylyltransferase (EC 2.7.7.64), encoded by WP_007200637.1 or WP_007203610.1.
- H2O + Tryptophanyl-beta-D-glucuronide → D-Glucuronate + H+ + L-Tryptophan in the cytosol. Beta-glucuronidase (tryptophanyl), no gene assigned.
- L-Tryptophan + UDP-D-glucuronate ⇌ UDP + Tryptophanyl-beta-D-glucuronide in the cytosol. Glucuronosyltransferase (tryptophanyl), no gene assigned.

Subsystem: Galactose metabolism